Organism: Tenacibaculum aiptasiae. Proteins placed by automatic annotation (unreviewed entries).

Sub-pathway: FMN from riboflavin (ATP route)
Step 1 of 1: riboflavin kinase (EC 2.7.1.26); FAD synthase (EC 2.7.7.2). Genes: F7018_07575 (A0A7J5APK4)
  riboflavin + ATP = FMN + ADP + H(+) [RHEA:14357]
  FMN + ATP + H(+) = FAD + diphosphate [RHEA:17237]

Pathway: FMN biosynthesis (cofactor biosynthesis) in Tenacibaculum aiptasiae.
